One subsystem of 9755 (GEMsforTrophicLevels), a genome-scale metabolic model of Physeter macrocephalus: 131 reactions and 7 genes.

reaction | equation | compartment | EC | gene rule | PMID
HMR_2780 | CoA + O-acetylcarnitine <-> acetyl-CoA + L-carnitine | endoplasmic reticulum | 2.3.1.7 | CRAT | 14598172, 2351134, 6361812, 8132483
HMR_2778 | L-carnitine [cytosol] + O-acetylcarnitine [endoplasmic reticulum] <-> L-carnitine [endoplasmic reticulum] + O-acetylcarnitine [cytosol] | several | - | LOC102984399 | 14598172, 18406340, 6361812, 8132483, 1735445, 1988962, 2351134, 2355017, 7892212
HMR_2783 | L-carnitine [cytosol] + malonyl-carnitin [endoplasmic reticulum] <-> L-carnitine [endoplasmic reticulum] + malonyl-carnitin [cytosol] | several | - | SLC25A20 or SLC25A29 | 14598172, 18406340, 6361812, 8132483, 1735445, 1988962, 2351134, 2355017, 7892212
HMR_2785 | CoA + malonyl-carnitin <-> L-carnitine + malonyl-CoA | endoplasmic reticulum | 2.3.1.7 | CRAT | 1735445, 1988962, 2355017, 6361812, 7892212
HMR_2787 | dodecanoylcarnitine [endoplasmic reticulum] + L-carnitine [cytosol] <-> dodecanoylcarnitine [cytosol] + L-carnitine [endoplasmic reticulum] | several | - | LOC102984399 | -
HMR_2788 | CoA + dodecanoylcarnitine <-> lauroyl-CoA + L-carnitine | endoplasmic reticulum | 2.3.1.7 | CRAT | -
HMR_2789 | L-carnitine [cytosol] + tridecanoylcarnitine [endoplasmic reticulum] <-> L-carnitine [endoplasmic reticulum] + tridecanoylcarnitine [cytosol] | several | - | LOC102984399 | -
HMR_2790 | CoA + tridecanoylcarnitine <-> L-carnitine + tridecanoyl-CoA | endoplasmic reticulum | 2.3.1.7 | CRAT | -
HMR_2791 | L-carnitine [cytosol] + tetradecanoylcarnitine [endoplasmic reticulum] <-> L-carnitine [endoplasmic reticulum] + tetradecanoylcarnitine [cytosol] | several | - | LOC102984399 | -
HMR_2792 | CoA + tetradecanoylcarnitine <-> L-carnitine + myristoyl-CoA | endoplasmic reticulum | 2.3.1.7 | CRAT | -
HMR_2793 | L-carnitine [cytosol] + tetradecenoylcarnitine(5) [endoplasmic reticulum] <-> L-carnitine [endoplasmic reticulum] + tetradecenoylcarnitine(5) [cytosol] | several | - | LOC102984399 | -
HMR_2794 | (9E)-tetradecenoyl-CoA + L-carnitine <-> CoA + tetradecenoylcarnitine(5) | endoplasmic reticulum | 2.3.1.7 | CRAT | -
HMR_2795 | L-carnitine [cytosol] + tetradecenoylcarnitine(7) [endoplasmic reticulum] <-> L-carnitine [endoplasmic reticulum] + tetradecenoylcarnitine(7) [cytosol] | several | - | LOC102984399 | -
HMR_2796 | (7Z)-tetradecenoyl-CoA + L-carnitine <-> CoA + tetradecenoylcarnitine(7) | endoplasmic reticulum | 2.3.1.7 | CRAT | -
HMR_2797 | L-carnitine [cytosol] + tetradecenoylcarnitine(9) [endoplasmic reticulum] <-> L-carnitine [endoplasmic reticulum] + tetradecenoylcarnitine(9) [cytosol] | several | - | LOC102984399 | -
HMR_2798 | 5-tetradecenoyl-CoA + L-carnitine <-> CoA + tetradecenoylcarnitine(9) | endoplasmic reticulum | 2.3.1.7 | CRAT | -
HMR_2799 | L-carnitine [cytosol] + pentadecanoylcarnitine [endoplasmic reticulum] <-> L-carnitine [endoplasmic reticulum] + pentadecanoylcarnitine [cytosol] | several | - | LOC102984399 | -
HMR_2800 | CoA + pentadecanoylcarnitine <-> L-carnitine + pentadecanoyl-CoA | endoplasmic reticulum | 2.3.1.7 | CRAT | -
HMR_2801 | L-carnitine [cytosol] + L-palmitoylcarnitine [endoplasmic reticulum] <-> L-carnitine [endoplasmic reticulum] + L-palmitoylcarnitine [cytosol] | several | - | LOC102984399 | 14598172, 18406340, 6361812, 8132483, 1735445, 1988962, 2351134, 2355017, 7892212, 9399886
HMR_2803 | CoA + L-palmitoylcarnitine <-> L-carnitine + palmitoyl-CoA | endoplasmic reticulum | 2.3.1.7 | CRAT | 1735445, 1988962, 2355017, 6361812, 7892212, 7711730
HMR_2805 | hexadecenoylcarnitine(9) [endoplasmic reticulum] + L-carnitine [cytosol] <-> hexadecenoylcarnitine(9) [cytosol] + L-carnitine [endoplasmic reticulum] | several | - | LOC102984399 | -
HMR_2806 | 7-hexadecenoyl-CoA + L-carnitine <-> CoA + hexadecenoylcarnitine(9) | endoplasmic reticulum | 2.3.1.7 | CRAT | -
HMR_2807 | L-carnitine [cytosol] + palmitoleoyl-carnitine [endoplasmic reticulum] <-> L-carnitine [endoplasmic reticulum] + palmitoleoyl-carnitine [cytosol] | several | - | LOC102984399 | 14598172, 18406340, 6361812, 8132483, 1735445, 1988962, 2351134, 2355017, 7892212
HMR_2809 | CoA + palmitoleoyl-carnitine <-> L-carnitine + palmitoleoyl-CoA | endoplasmic reticulum | 2.3.1.7 | CRAT | 1735445, 1988962, 2355017, 6361812, 7892212
HMR_2811 | heptadecanoylcarnitine [endoplasmic reticulum] + L-carnitine [cytosol] <-> heptadecanoylcarnitine [cytosol] + L-carnitine [endoplasmic reticulum] | several | - | LOC102984399 | -
HMR_2812 | CoA + heptadecanoylcarnitine <-> heptadecanoyl-CoA + L-carnitine | endoplasmic reticulum | 2.3.1.7 | CRAT | -
HMR_2813 | heptadecenoylcarnitine(7) [endoplasmic reticulum] + L-carnitine [cytosol] <-> heptadecenoylcarnitine(7) [cytosol] + L-carnitine [endoplasmic reticulum] | several | - | LOC102984399 | -
HMR_2814 | (10Z)-heptadecenoyl-CoA + L-carnitine <-> CoA + heptadecenoylcarnitine(7) | endoplasmic reticulum | 2.3.1.7 | CRAT | -
HMR_2815 | heptadecenoylcarnitine(8) [endoplasmic reticulum] + L-carnitine [cytosol] <-> heptadecenoylcarnitine(8) [cytosol] + L-carnitine [endoplasmic reticulum] | several | - | LOC102984399 | -
HMR_2816 | 9-heptadecenoyl-CoA + L-carnitine <-> CoA + heptadecenoylcarnitine(8) | endoplasmic reticulum | 2.3.1.7 | CRAT | -
HMR 2817 | L-carnitine [cytosol] + stearoylcarnitine [endoplasmic reticulum] <-> L-carnitine [endoplasmic reticulum] + stearoylcarnitine [cytosol] | several | - | LOC102984399 | -
Carnitine O-Acetyltransferase | CoA + stearoylcarnitine <-> L-carnitine + stearoyl-CoA | endoplasmic reticulum | 2.3.1.7 | CRAT | -
HMR 2821 | L-carnitine [cytosol] + octadecenoylcarnitine(5) [endoplasmic reticulum] <-> L-carnitine [endoplasmic reticulum] + octadecenoylcarnitine(5) [cytosol] | several | - | LOC102984399 | -
HMR_2822 | (13Z)-octadecenoyl-CoA + L-carnitine <-> CoA + octadecenoylcarnitine(5) | endoplasmic reticulum | 2.3.1.7 | CRAT | -
HMR_2823 | L-carnitine [cytosol] + octadecenoylcarnitine(7) [endoplasmic reticulum] <-> L-carnitine [endoplasmic reticulum] + octadecenoylcarnitine(7) [cytosol] | several | - | LOC102984399 | -
HMR_2824 | CoA + octadecenoylcarnitine(7) <-> cis-vaccenoyl-CoA + L-carnitine | endoplasmic reticulum | 2.3.1.7 | CRAT | -
HMR_2825 | L-carnitine [endoplasmic reticulum] + L-oleoylcarnitine [cytosol] -> L-carnitine [cytosol] + L-oleoylcarnitine [endoplasmic reticulum] | several | - | LOC102984399 | 14598172, 18406340, 6361812, 8132483, 1735445, 1988962, 2351134, 2355017, 7892212
HMR_2831 | L-carnitine [cytosol] + octadecenoylcarnitine(11) [endoplasmic reticulum] <-> L-carnitine [endoplasmic reticulum] + octadecenoylcarnitine(11) [cytosol] | several | - | LOC102984399 | -
Carnitine O-Acetyltransferase | CoA + L-oleoylcarnitine <-> L-carnitine + oleoyl-CoA | endoplasmic reticulum | 2.3.1.7 | CRAT | 1735445, 1988962, 2355017, 6361812, 7892212
HMR_2829 | (9E)-octadecenoylcarnitine [cytosol] + L-carnitine [endoplasmic reticulum] -> (9E)-octadecenoylcarnitine [endoplasmic reticulum] + L-carnitine [cytosol] | several | - | LOC102984399 | -
HMR_2830 | (9E)-octadecenoylcarnitine + CoA -> (9E)-octadecenoyl-CoA + L-carnitine | endoplasmic reticulum | 2.3.1.7 | CRAT | -
HMR_2832 | (7Z)-octadecenoyl-CoA + L-carnitine <-> CoA + octadecenoylcarnitine(11) | endoplasmic reticulum | 2.3.1.7 | CRAT | -
HMR_2833 | (6Z,9Z)-octadecadienoylcarnitine [cytosol] + L-carnitine [endoplasmic reticulum] -> (6Z,9Z)-octadecadienoylcarnitine [endoplasmic reticulum] + L-carnitine [cytosol] | several | - | LOC102984399 | -
HMR_2834 | (6Z,9Z)-octadecadienoylcarnitine + CoA -> (6Z,9Z)-octadecadienoyl-CoA + L-carnitine | endoplasmic reticulum | 2.3.1.7 | CRAT | -
HMR_2835 | L-carnitine [cytosol] + nonadecanoylcarnitine [endoplasmic reticulum] <-> L-carnitine [endoplasmic reticulum] + nonadecanoylcarnitine [cytosol] | several | - | LOC102984399 | -
HMR_2836 | CoA + nonadecanoylcarnitine <-> L-carnitine + nonadecanoyl-CoA | endoplasmic reticulum | 2.3.1.7 | CRAT | -
HMR_2837 | eicosanoylcarnitine [endoplasmic reticulum] + L-carnitine [cytosol] <-> eicosanoylcarnitine [cytosol] + L-carnitine [endoplasmic reticulum] | several | - | LOC102984399 | -
HMR_2838 | CoA + eicosanoylcarnitine <-> eicosanoyl-CoA + L-carnitine | endoplasmic reticulum | 2.3.1.7 | CRAT | -
HMR_2839 | eicosenoylcarnitine(9) [endoplasmic reticulum] + L-carnitine [cytosol] <-> eicosenoylcarnitine(9) [cytosol] + L-carnitine [endoplasmic reticulum] | several | - | LOC102984399 | -
HMR_2840 | (11Z)-eicosenoyl-CoA + L-carnitine <-> CoA + eicosenoylcarnitine(9) | endoplasmic reticulum | 2.3.1.7 | CRAT | -
HMR_2841 | eicosenoylcarnitine(11) [endoplasmic reticulum] + L-carnitine [cytosol] <-> eicosenoylcarnitine(11) [cytosol] + L-carnitine [endoplasmic reticulum] | several | - | LOC102984399 | -
HMR_2842 | 9-eicosenoyl-CoA + L-carnitine <-> CoA + eicosenoylcarnitine(11) | endoplasmic reticulum | 2.3.1.7 | CRAT | -
HMR_2843 | eicosenoylcarnitine(7) [endoplasmic reticulum] + L-carnitine [cytosol] <-> eicosenoylcarnitine(7) [cytosol] + L-carnitine [endoplasmic reticulum] | several | - | LOC102984399 | -
HMR_2844 | (13Z)-eicosenoyl-CoA + L-carnitine <-> CoA + eicosenoylcarnitine(7) | endoplasmic reticulum | 2.3.1.7 | CRAT | -
HMR_2845 | (8Z,11Z)-eicosadienoylcarnitine [cytosol] + L-carnitine [endoplasmic reticulum] <-> (8Z,11Z)-eicosadienoylcarnitine [endoplasmic reticulum] + L-carnitine [cytosol] | several | - | LOC102984399 | -
HMR_2846 | (8Z,11Z)-eicosadienoyl-CoA + L-carnitine <-> (8Z,11Z)-eicosadienoylcarnitine + CoA | endoplasmic reticulum | 2.3.1.7 | CRAT | -
HMR_2847 | (5Z,8Z,11Z)-eicosatrienoylcarnitine [cytosol] + L-carnitine [endoplasmic reticulum] <-> (5Z,8Z,11Z)-eicosatrienoylcarnitine [endoplasmic reticulum] + L-carnitine [cytosol] | several | - | LOC102984399 | -
HMR_2848 | (5Z,8Z,11Z)-eicosatrienoyl-CoA + L-carnitine <-> (5Z,8Z,11Z)-eicosatrienoylcarnitine + CoA | endoplasmic reticulum | 2.3.1.7 | CRAT | -
HMR_2849 | heneicosanoylcarnitine [endoplasmic reticulum] + L-carnitine [cytosol] <-> heneicosanoylcarnitine [cytosol] + L-carnitine [endoplasmic reticulum] | several | - | LOC102984399 | -
HMR_2850 | CoA + heneicosanoylcarnitine <-> heneicosanoyl-CoA + L-carnitine | endoplasmic reticulum | 2.3.1.7 | CRAT | -
HMR 2851 | docosanoylcarnitine [endoplasmic reticulum] + L-carnitine [cytosol] <-> docosanoylcarnitine [cytosol] + L-carnitine [endoplasmic reticulum] | several | - | LOC102984399 | -
Carnitine O-Acetyltransferase | CoA + docosanoylcarnitine <-> docosanoyl-CoA + L-carnitine | endoplasmic reticulum | 2.3.1.7 | CRAT | -
HMR_2853 | docosenoylcarnitine [endoplasmic reticulum] + L-carnitine [cytosol] <-> docosenoylcarnitine [cytosol] + L-carnitine [endoplasmic reticulum] | several | - | LOC102984399 | -
HMR_2854 | (13Z)-docosenoyl-CoA + L-carnitine <-> CoA + docosenoylcarnitine | endoplasmic reticulum | 2.3.1.7 | CRAT | -
HMR_2855 | docosenoylcarnitine(11) [endoplasmic reticulum] + L-carnitine [cytosol] <-> docosenoylcarnitine(11) [cytosol] + L-carnitine [endoplasmic reticulum] | several | - | LOC102984399 | -
HMR_2856 | (11Z)-docosenoyl-CoA + L-carnitine <-> CoA + docosenoylcarnitine(11) | endoplasmic reticulum | 2.3.1.7 | CRAT | -
HMR 2857 | L-carnitine [cytosol] + octadecatrienoylcarnitine [endoplasmic reticulum] <-> L-carnitine [endoplasmic reticulum] + octadecatrienoylcarnitine [cytosol] | several | - | LOC102984399 | -
Carnitine O-Acetyltransferase | CoA + octadecatrienoylcarnitine <-> L-carnitine + linolenoyl-CoA | endoplasmic reticulum | 2.3.1.7 | CRAT | -
HMR 2861 | (6Z,9Z,12Z,15Z)-octadecatetraenoylcarnitine [cytosol] + L-carnitine [endoplasmic reticulum] <-> (6Z,9Z,12Z,15Z)-octadecatetraenoylcarnitine [endoplasmic reticulum] + L-carnitine [cytosol] | several | - | LOC102984399 | -
Carnitine O-Acetyltransferase | (6Z,9Z,12Z,15Z)-octadecatetraenoyl-CoA + L-carnitine <-> (6Z,9Z,12Z,15Z)-octadecatetraenoylcarnitine + CoA | endoplasmic reticulum | 2.3.1.7 | CRAT | -
HMR_2863 | (8Z,11Z,14Z,17Z)-eicosatetraenoylcarnitine [cytosol] + L-carnitine [endoplasmic reticulum] <-> (8Z,11Z,14Z,17Z)-eicosatetraenoylcarnitine [endoplasmic reticulum] + L-carnitine [cytosol] | several | - | LOC102984399 | -
HMR_2864 | (8Z,11Z,14Z,17Z)-eicosatetraenoyl-CoA + L-carnitine <-> (8Z,11Z,14Z,17Z)-eicosatetraenoylcarnitine + CoA | endoplasmic reticulum | 2.3.1.7 | CRAT | -
HMR 2865 | (5Z,8Z,11Z,14Z,17Z)-eicosapentaenoylcarnitine [cytosol] + L-carnitine [endoplasmic reticulum] <-> (5Z,8Z,11Z,14Z,17Z)-eicosapentaenoylcarnitine [endoplasmic reticulum] + L-carnitine [cytosol] | several | - | LOC102984399 | -
Carnitine O-Acetyltransferase | (5Z,8Z,11Z,14Z,17Z)-eicosapentaenoyl-CoA + L-carnitine <-> (5Z,8Z,11Z,14Z,17Z)-eicosapentaenoylcarnitine + CoA | endoplasmic reticulum | 2.3.1.7 | CRAT | -
HMR_2867 | (7Z,10Z,13Z,16Z,19Z)-docosapentaenoylcarnitine [cytosol] + L-carnitine [endoplasmic reticulum] <-> (7Z,10Z,13Z,16Z,19Z)-docosapentaenoylcarnitine [endoplasmic reticulum] + L-carnitine [cytosol] | several | - | LOC102984399 | -
HMR_2868 | (7Z,10Z,13Z,16Z,19Z)-docosapentaenoyl-CoA + L-carnitine <-> (7Z,10Z,13Z,16Z,19Z)-docosapentaenoylcarnitine + CoA | endoplasmic reticulum | 2.3.1.7 | CRAT | -
HMR_2869 | docosahexaenoylcarnitine [endoplasmic reticulum] + L-carnitine [cytosol] <-> docosahexaenoylcarnitine [cytosol] + L-carnitine [endoplasmic reticulum] | several | - | LOC102984399 | -
HMR_2870 | (4Z,7Z,10Z,13Z,16Z,19Z)-docosahexaenoyl-CoA + L-carnitine <-> CoA + docosahexaenoylcarnitine | endoplasmic reticulum | 2.3.1.7 | CRAT | -
HMR_2871 | (11Z,14Z,17Z)-eicosatrienoylcarnitine [cytosol] + L-carnitine [endoplasmic reticulum] <-> (11Z,14Z,17Z)-eicosatrienoylcarnitine [endoplasmic reticulum] + L-carnitine [cytosol] | several | - | LOC102984399 | -
HMR_2872 | (11Z,14Z,17Z)-eicosatrienoyl-CoA + L-carnitine <-> (11Z,14Z,17Z)-eicosatrienoylcarnitine + CoA | endoplasmic reticulum | 2.3.1.7 | CRAT | -
HMR_2873 | 13,16,19-docosatrienoylcarnitine [cytosol] + L-carnitine [endoplasmic reticulum] <-> 13,16,19-docosatrienoylcarnitine [endoplasmic reticulum] + L-carnitine [cytosol] | several | - | LOC102984399 | -
HMR_2874 | 13,16,19-docosatrienoyl-CoA + L-carnitine <-> 13,16,19-docosatrienoylcarnitine + CoA | endoplasmic reticulum | 2.3.1.7 | CRAT | -
HMR_2875 | 10,13,16,19-docosatetraenoylcarnitine [cytosol] + L-carnitine [endoplasmic reticulum] <-> 10,13,16,19-docosatetraenoylcarnitine [endoplasmic reticulum] + L-carnitine [cytosol] | several | - | LOC102984399 | -
HMR_2876 | 10,13,16,19-docosatetraenoyl-CoA + L-carnitine <-> 10,13,16,19-docosatetraenoylcarnitine + CoA | endoplasmic reticulum | 2.3.1.7 | CRAT | -
HMR_2878 | 12,15,18,21-tetracosatetraenoylcarnitine [cytosol] + L-carnitine [endoplasmic reticulum] <-> 12,15,18,21-tetracosatetraenoylcarnitine [endoplasmic reticulum] + L-carnitine [cytosol] | several | - | LOC102984399 | -
HMR_2879 | 12,15,18,21-tetracosatetraenoyl-CoA + L-carnitine <-> 12,15,18,21-tetracosatetraenoylcarnitine + CoA | endoplasmic reticulum | 2.3.1.7 | CRAT | -
HMR_2880 | L-carnitine [cytosol] + linoleic-carnitine [endoplasmic reticulum] <-> L-carnitine [endoplasmic reticulum] + linoleic-carnitine [cytosol] | several | - | LOC102984399 | -
HMR_2882 | CoA + linoleic-carnitine <-> L-carnitine + linoleoyl-CoA | endoplasmic reticulum | 2.3.1.7 | CRAT | -
HMR 2884 | gamma-linolenoylcarnitine [endoplasmic reticulum] + L-carnitine [cytosol] <-> gamma-linolenoylcarnitine [cytosol] + L-carnitine [endoplasmic reticulum] | several | - | LOC102984399 | -
Carnitine O-Acetyltransferase | CoA + gamma-linolenoylcarnitine <-> gamma-linolenoyl-CoA + L-carnitine | endoplasmic reticulum | 2.3.1.7 | CRAT | -
HMR 2888 | eicosatrienoylcarnitine [endoplasmic reticulum] + L-carnitine [cytosol] <-> eicosatrienoylcarnitine [cytosol] + L-carnitine [endoplasmic reticulum] | several | - | LOC102984399 | -
Carnitine O-Acetyltransferase | CoA + eicosatrienoylcarnitine <-> dihomo-gamma-linolenoyl-CoA + L-carnitine | endoplasmic reticulum | 2.3.1.7 | CRAT | -
HMR_2892 | arachidonyl-carnitine [endoplasmic reticulum] + L-carnitine [cytosol] <-> arachidonyl-carnitine [cytosol] + L-carnitine [endoplasmic reticulum] | several | - | LOC102984399 | -
HMR_2894 | arachidonyl-carnitine + CoA <-> arachidonyl-CoA + L-carnitine | endoplasmic reticulum | 2.3.1.7 | CRAT | -
HMR_2896 | L-carnitine [cytosol] + ocosatetraenoylcarnitine [endoplasmic reticulum] <-> L-carnitine [endoplasmic reticulum] + ocosatetraenoylcarnitine [cytosol] | several | - | LOC102984399 | -
HMR_2897 | (7Z,10Z,13Z,16Z)-docosatetraenoyl-CoA + L-carnitine <-> CoA + ocosatetraenoylcarnitine | endoplasmic reticulum | 2.3.1.7 | CRAT | -
HMR_2898 | (4Z,7Z,10Z,13Z,16Z)-docosapentaenoylcarnitine [cytosol] + L-carnitine [endoplasmic reticulum] <-> (4Z,7Z,10Z,13Z,16Z)-docosapentaenoylcarnitine [endoplasmic reticulum] + L-carnitine [cytosol] | several | - | LOC102984399 | -
HMR_2899 | (4Z,7Z,10Z,13Z,16Z)-docosapentaenoyl-CoA + L-carnitine <-> (4Z,7Z,10Z,13Z,16Z)-docosapentaenoylcarnitine + CoA | endoplasmic reticulum | 2.3.1.7 | CRAT | -
HMR_2900 | eicosadienoylcarnitine [endoplasmic reticulum] + L-carnitine [cytosol] <-> eicosadienoylcarnitine [cytosol] + L-carnitine [endoplasmic reticulum] | several | - | LOC102984399 | -
HMR_2901 | (11Z,14Z)-eicosadienoyl-CoA + L-carnitine <-> CoA + eicosadienoylcarnitine | endoplasmic reticulum | 2.3.1.7 | CRAT | -
HMR_2902 | (13Z,16Z)-docosadienoylcarnitine [cytosol] + L-carnitine [endoplasmic reticulum] <-> (13Z,16Z)-docosadienoylcarnitine [endoplasmic reticulum] + L-carnitine [cytosol] | several | - | LOC102984399 | -
HMR_2903 | (13Z,16Z)-docosadienoyl-CoA + L-carnitine <-> (13Z,16Z)-docosadienoylcarnitine + CoA + H+ | endoplasmic reticulum | 2.3.1.7 | CRAT | -
HMR_2904 | 10,13,16-docosatrienoylcarnitine [cytosol] + L-carnitine [endoplasmic reticulum] <-> 10,13,16-docosatrienoylcarnitine [endoplasmic reticulum] + L-carnitine [cytosol] | several | - | LOC102984399 | -
HMR_2905 | 10,13,16-docosatrienoyl-CoA + L-carnitine <-> 10,13,16-docosatrienoylcarnitine + CoA | endoplasmic reticulum | 2.3.1.7 | CRAT | -
HMR_2906 | CoA + tricosanoylcarnitine <-> L-carnitine + tricosanoyl-CoA | cytosol | 2.3.1.21 | CPT1C or LOC102992378 or CPT1B | -
HMR_2907 | L-carnitine [cytosol] + tricosanoylcarnitine [endoplasmic reticulum] <-> L-carnitine [endoplasmic reticulum] + tricosanoylcarnitine [cytosol] | several | - | LOC102984399 | -
HMR_2908 | CoA + tricosanoylcarnitine <-> L-carnitine + tricosanoyl-CoA | endoplasmic reticulum | 2.3.1.7 | CRAT | -
HMR_2910 | L-carnitine [cytosol] + tetracosanoylcarnitine [endoplasmic reticulum] <-> L-carnitine [endoplasmic reticulum] + tetracosanoylcarnitine [cytosol] | several | - | LOC102984399 | -
HMR_2911 | CoA + tetracosanoylcarnitine <-> L-carnitine + tetracosanoyl-CoA | endoplasmic reticulum | 2.3.1.7 | CRAT | -
HMR_2913 | (15Z)-tetracosenoylcarnitine [cytosol] + L-carnitine [endoplasmic reticulum] <-> (15Z)-tetracosenoylcarnitine [endoplasmic reticulum] + L-carnitine [cytosol] | several | - | LOC102984399 | -
HMR_2914 | (15Z)-tetracosenoyl-CoA + L-carnitine <-> (15Z)-tetracosenoylcarnitine + CoA | endoplasmic reticulum | 2.3.1.7 | CRAT | -
HMR_2909 | CoA + tetracosanoylcarnitine <-> L-carnitine + tetracosanoyl-CoA | cytosol | 2.3.1.21 | CPT1C or LOC102992378 or CPT1B | -
HMR_2912 | (15Z)-tetracosenoyl-CoA + L-carnitine <-> (15Z)-tetracosenoylcarnitine + CoA | cytosol | 2.3.1.21 | CPT1C or LOC102992378 or CPT1B | -
HMR_2915 | CoA + hexacosanoylcarnitine <-> hexacosanoyl-CoA + L-carnitine | cytosol | 2.3.1.21 | CPT1C or LOC102992378 or CPT1B | -
HMR_2916 | hexacosanoylcarnitine [endoplasmic reticulum] + L-carnitine [cytosol] <-> hexacosanoylcarnitine [cytosol] + L-carnitine [endoplasmic reticulum] | several | - | LOC102984399 | -
HMR_2917 | CoA + hexacosanoylcarnitine <-> hexacosanoyl-CoA + L-carnitine | endoplasmic reticulum | 2.3.1.7 | CRAT | -
HMR_2919 | hexacosenoylcarnitine [endoplasmic reticulum] + L-carnitine [cytosol] <-> hexacosenoylcarnitine [cytosol] + L-carnitine [endoplasmic reticulum] | several | - | LOC102984399 | -
HMR_2918 | CoA + hexacosenoylcarnitine <-> hexacosenoyl-CoA + L-carnitine | cytosol | 2.3.1.21 | CPT1C or LOC102992378 or CPT1B | -
HMR_2921 | (9Z,12Z,15Z,18Z,21Z)-tetracosapentaenoyl-CoA + L-carnitine <-> (9Z,12Z,15Z,18Z,21Z)-tetracosapentaenoylcarnitine + CoA | cytosol | 2.3.1.21 | CPT1C or LOC102992378 or CPT1B | -
HMR_2922 | (9Z,12Z,15Z,18Z,21Z)-tetracosapentaenoylcarnitine [cytosol] + L-carnitine [endoplasmic reticulum] <-> (9Z,12Z,15Z,18Z,21Z)-tetracosapentaenoylcarnitine [endoplasmic reticulum] + L-carnitine [cytosol] | several | - | LOC102984399 | -
HMR_2923 | (9Z,12Z,15Z,18Z,21Z)-tetracosapentaenoyl-CoA + L-carnitine <-> (9Z,12Z,15Z,18Z,21Z)-tetracosapentaenoylcarnitine + CoA | endoplasmic reticulum | 2.3.1.7 | CRAT | -
HMR_2924 | (9Z,12Z,15Z,18Z)-tetracosatetraenoyl-CoA + L-carnitine <-> (9Z,12Z,15Z,18Z)-tetracosatetraenoylcarnitine + CoA | cytosol | 2.3.1.21 | CPT1C or LOC102992378 or CPT1B | -
HMR_2925 | (9Z,12Z,15Z,18Z)-tetracosatetraenoylcarnitine [cytosol] + L-carnitine [endoplasmic reticulum] <-> (9Z,12Z,15Z,18Z)-tetracosatetraenoylcarnitine [endoplasmic reticulum] + L-carnitine [cytosol] | several | - | LOC102984399 | -
HMR_2926 | (9Z,12Z,15Z,18Z)-tetracosatetraenoyl-CoA + L-carnitine <-> (9Z,12Z,15Z,18Z)-tetracosatetraenoylcarnitine + CoA | endoplasmic reticulum | 2.3.1.7 | CRAT | -
HMR_2927 | (6Z,9Z,12Z,15Z,18Z)-tetracosapentaenoyl-CoA + L-carnitine <-> (6Z,9Z,12Z,15Z,18Z)-tetracosapentaenoylcarnitine + CoA | cytosol | 2.3.1.21 | CPT1C or LOC102992378 or CPT1B | -
HMR_2928 | (6Z,9Z,12Z,15Z,18Z)-tetracosapentaenoylcarnitine [cytosol] + L-carnitine [endoplasmic reticulum] <-> (6Z,9Z,12Z,15Z,18Z)-tetracosapentaenoylcarnitine [endoplasmic reticulum] + L-carnitine [cytosol] | several | - | LOC102984399 | -
HMR_2929 | (6Z,9Z,12Z,15Z,18Z)-tetracosapentaenoyl-CoA + L-carnitine <-> (6Z,9Z,12Z,15Z,18Z)-tetracosapentaenoylcarnitine + CoA | endoplasmic reticulum | 2.3.1.7 | CRAT | -
HMR_2930 | (6Z,9Z,12Z,15Z,18Z,21Z)-tetracosahexaenoyl-CoA + L-carnitine <-> (6Z,9Z,12Z,15Z,18Z,21Z)-tetracosahexaenoylcarnitine + CoA | cytosol | 2.3.1.21 | CPT1C or LOC102992378 or CPT1B | -
HMR_2931 | (6Z,9Z,12Z,15Z,18Z,21Z)-tetracosahexaenoylcarnitine [cytosol] + L-carnitine [endoplasmic reticulum] <-> (6Z,9Z,12Z,15Z,18Z,21Z)-tetracosahexaenoylcarnitine [endoplasmic reticulum] + L-carnitine [cytosol] | several | - | LOC102984399 | -
HMR_2932 | (6Z,9Z,12Z,15Z,18Z,21Z)-tetracosahexaenoyl-CoA + L-carnitine <-> (6Z,9Z,12Z,15Z,18Z,21Z)-tetracosahexaenoylcarnitine + CoA | endoplasmic reticulum | 2.3.1.7 | CRAT | -
HMR_2920 | CoA + hexacosenoylcarnitine <-> hexacosenoyl-CoA + L-carnitine | endoplasmic reticulum | 2.3.1.7 | CRAT | -

Subsystem: Carnitine shuttle (endoplasmic reticular)